phaeogem Schizocladia ischiensis: C4 photosynthetic carbon assimilation cycle, NADP-ME type
Organism: Schizocladia ischiensis
5 reactions and 22 genes.

1. malate dehydrogenase (NADP+)
   (S)-malate + NADP+ <=> H+ + NADPH + oxaloacetate  (cytosol)
   Genes: S_ischiensis_contig49_13976_1

2. (S)-Malate:NADP+ oxidoreductase(oxaloacetate-decarboxylating)
   (S)-malate + NADP+ => pyruvate + CO2 + NADPH  (cytosol)
   Genes: (S_ischiensis_contig2_5588_1) or (S_ischiensis_contig86_20199_1) or (S_ischiensis_contig13_3106_1) or (S_ischiensis_contig63_17126_1) or (S_ischiensis_contig24_7390_1) or (S_ischiensis_contig52_14966_1)

3. ATP:pyruvate,orthophosphate phosphotransferase
   pyruvate + phosphate + ATP <=> H+ + phosphoenolpyruvate + AMP + diphosphate  (cytosol)
   Genes: (S_ischiensis_contig98_21142_1 and S_ischiensis_contig98_21141_1) or (S_ischiensis_contig23_6963_1 and S_ischiensis_contig98_21142_1 and S_ischiensis_contig98_21141_1) or (S_ischiensis_contig23_6964_1)

4. phosphoenolpyruvate carboxylase
   phosphoenolpyruvate + hydrogencarbonate => phosphate + oxaloacetate  (cytosol)
   Genes: (S_ischiensis_contig4_12113_1) or (S_ischiensis_contig14_3374_1)

5. Carbonic acid hydro-lyase
   hydrogencarbonate + H+ <=> CO2 + H2O  (cytosol)
   Genes: (S_ischiensis_contig92_20940_1 and S_ischiensis_contig26_8178_1 and S_ischiensis_contig19_4959_1 and S_ischiensis_contig19_5029_1) or (S_ischiensis_contig69_17906_1) or (S_ischiensis_contig15_3777_1) or (S_ischiensis_contig39_11706_1) or (S_ischiensis_contig75_18858_1) or (S_ischiensis_contig20_6058_1) or (S_ischiensis_contig69_17906_1 and S_ischiensis_contig15_3777_1)

Genes: S_ischiensis_contig49_13976_1, S_ischiensis_contig2_5588_1, S_ischiensis_contig86_20199_1, S_ischiensis_contig13_3106_1, S_ischiensis_contig63_17126_1, S_ischiensis_contig24_7390_1, S_ischiensis_contig52_14966_1, S_ischiensis_contig4_12113_1, S_ischiensis_contig14_3374_1, S_ischiensis_contig98_21142_1, S_ischiensis_contig98_21141_1, S_ischiensis_contig23_6963_1, S_ischiensis_contig23_6964_1, S_ischiensis_contig92_20940_1, S_ischiensis_contig26_8178_1, S_ischiensis_contig19_4959_1, S_ischiensis_contig19_5029_1, S_ischiensis_contig69_17906_1, S_ischiensis_contig15_3777_1, S_ischiensis_contig39_11706_1, S_ischiensis_contig75_18858_1, S_ischiensis_contig20_6058_1